Methionine biosynthesis in Jeotgalibaca dankookensis EX-07

Genome GCF_002005405.1 (Bacilli); 1 of 10 orthologous groups present.

- MetK, S-adenosylmethionine synthetase (COG0192; EC 2.5.1.6): BW727_RS00535 (WP_062467883.1, 389 aa), BW727_RS04785 (WP_062471912.1, 400 aa)
  L-methionine + ATP + H2O = S-adenosyl-L-methionine + phosphate + diphosphate
Not found in this genome: ThrA (COG0460), MetA (COG1897), MetC (COG0626), MET2 (COG2021), MET17 (COG2873), MetE (COG0620), MetH1 (COG0646), MetH2 (COG1410), MetK2 (COG1812)
